NAD(+) biosynthesis in Mycobacteroides stephanolepidis

Class: Cofactor biosynthesis. Proteins placed by automatic annotation (unreviewed entries).

Sub-pathway: iminoaspartate from L-aspartate (oxidase route)
Step 1 of 1: L-aspartate oxidase (EC 1.4.3.16). Genes: MSTE_02602 (A0A1Z4EY90)
  L-aspartate + O2 = iminosuccinate + H2O2 [RHEA:25876]

Sub-pathway: nicotinate D-ribonucleotide from nicotinate
Step 1 of 1: nicotinate phosphoribosyltransferase (EC 6.3.4.21). Genes: MSTE_01451 (A0A1Z4EV01)
  5-phospho-alpha-D-ribose 1-diphosphate + nicotinate + ATP + H2O = nicotinate beta-D-ribonucleotide + ADP + phosphate + diphosphate [RHEA:36163]

Sub-pathway: quinolinate from iminoaspartate
Step 1 of 1: quinolinate synthase (EC 2.5.1.72). Genes: nadA (MSTE_02603, A0A1Z4EY97)
  iminosuccinate + dihydroxyacetone phosphate = quinolinate + phosphate + 2 H2O + H(+) [RHEA:25888]

Sub-pathway: nicotinate D-ribonucleotide from quinolinate
Step 1 of 1: nicotinate-nucleotide diphosphorylase (carboxylating) (EC 2.4.2.19). Genes: MSTE_02601 (A0A1Z4EY68)
  nicotinate beta-D-ribonucleotide + CO2 + diphosphate = quinolinate + 5-phospho-alpha-D-ribose 1-diphosphate + 2 H(+) [RHEA:12733]

Sub-pathway: deamido-NAD(+) from nicotinate D-ribonucleotide
Step 1 of 1: nicotinate-nucleotide adenylyltransferase (EC 2.7.7.18). Genes: nadD (MSTE_01621, A0A1Z4EVG1)
  nicotinate beta-D-ribonucleotide + ATP + H(+) = deamido-NAD(+) + diphosphate [RHEA:22860]

Sub-pathway: NAD(+) from deamido-NAD(+) (ammonia route)
Step 1 of 1: NAD(+) synthase (EC 6.3.1.5). Genes: nadE (MSTE_03433, A0A1Z4F0M3)
  deamido-NAD(+) + NH4(+) + ATP = AMP + diphosphate + NAD(+) + H(+) [RHEA:21188]
